Valine, leucine and isoleucine degradation - Staphylococcus simulans
KEGG pathway ssif00280
Organism: Staphylococcus simulans (Prokaryotes > Bacteria > Bacilli > Staphylococcus)
Derived from the reference map by orthology, which does not show that the pathway is active here.
Class: Metabolism > Amino acid metabolism

## Reactions
- L-Leucine <=> 4-Methyl-2-oxopentanoate. L-Leucine + 2-Oxoglutarate <=> 4-Methyl-2-oxopentanoate + L-Glutamate (R01090, EC 2.6.1.42). Catalysed by branched-chain amino acid aminotransferase: AL483_08780.
- 4-Methyl-2-oxopentanoate + Thiamin diphosphate => 3-Methyl-1-hydroxybutyl-ThPP. 4-Methyl-2-oxopentanoate + Thiamin diphosphate <=> 3-Methyl-1-hydroxybutyl-ThPP + CO2 (R07601, EC 1.2.4.4). Catalysed by 2-oxoisovalerate dehydrogenase E1 component subunit alpha: AL483_04240; 2-oxoisovalerate dehydrogenase E1 component subunit beta: AL483_04245.
- 3-Methyl-1-hydroxybutyl-ThPP + Enzyme N6-(lipoyl)lysine <=> [Dihydrolipoyllysine-residue (2-methylpropanoyl)transferase] S-(3-methylbutanoyl)dihydrolipoyllysine + Thiamin diphosphate (R07602, EC 1.2.4.4). Catalysed by 2-oxoisovalerate dehydrogenase E1 component subunit alpha: AL483_04240; 2-oxoisovalerate dehydrogenase E1 component subunit beta: AL483_04245.
- [Dihydrolipoyllysine-residue (2-methylpropanoyl)transferase] S-(3-methylbutanoyl)dihydrolipoyllysine => 3-Methylbutanoyl-CoA + Enzyme N6-(dihydrolipoyl)lysine. 3-Methylbutanoyl-CoA + Enzyme N6-(dihydrolipoyl)lysine <=> CoA + [Dihydrolipoyllysine-residue (2-methylpropanoyl)transferase] S-(3-methylbutanoyl)dihydrolipoyllysine (R04097, EC 2.3.1.168). Catalysed by 2-oxoisovalerate dehydrogenase E2 component (dihydrolipoyl transacylase): AL483_04250.
- Enzyme N6-(dihydrolipoyl)lysine => Enzyme N6-(lipoyl)lysine. Enzyme N6-(dihydrolipoyl)lysine + NAD+ <=> Enzyme N6-(lipoyl)lysine + NADH + H+ (R07618, EC 1.8.1.4). Catalysed by dihydrolipoyl dehydrogenase: lpdA (AL483_04235), lpdA (AL483_06345), lpdA (AL483_11235).
- 3-Methyl-2-oxobutanoic acid + Thiamin diphosphate => 2-Methyl-1-hydroxypropyl-ThPP. 3-Methyl-2-oxobutanoic acid + Thiamin diphosphate <=> 2-Methyl-1-hydroxypropyl-ThPP + CO2 (R07599, EC 1.2.4.4). Catalysed by 2-oxoisovalerate dehydrogenase E1 component subunit alpha: AL483_04240; 2-oxoisovalerate dehydrogenase E1 component subunit beta: AL483_04245.
- 2-Methyl-1-hydroxypropyl-ThPP + Enzyme N6-(lipoyl)lysine <=> [Dihydrolipoyllysine-residue (2-methylpropanoyl)transferase] S-(2-methylpropanoyl)dihydrolipoyllysine + Thiamin diphosphate (R07600, EC 1.2.4.4). Catalysed by 2-oxoisovalerate dehydrogenase E1 component subunit alpha: AL483_04240; 2-oxoisovalerate dehydrogenase E1 component subunit beta: AL483_04245.
- (S)-3-Methyl-2-oxopentanoic acid + Thiamin diphosphate => 2-Methyl-1-hydroxybutyl-ThPP. (S)-3-Methyl-2-oxopentanoic acid + Thiamin diphosphate <=> 2-Methyl-1-hydroxybutyl-ThPP + CO2 (R07603, EC 1.2.4.4). Catalysed by 2-oxoisovalerate dehydrogenase E1 component subunit alpha: AL483_04240; 2-oxoisovalerate dehydrogenase E1 component subunit beta: AL483_04245.
- Enzyme N6-(lipoyl)lysine + 2-Methyl-1-hydroxybutyl-ThPP => [Dihydrolipoyllysine-residue (2-methylpropanoyl)transferase] S-(2-methylbutanoyl)dihydrolipoyllysine + Thiamin diphosphate. 2-Methyl-1-hydroxybutyl-ThPP + Enzyme N6-(lipoyl)lysine <=> [Dihydrolipoyllysine-residue (2-methylpropanoyl)transferase] S-(2-methylbutanoyl)dihydrolipoyllysine + Thiamin diphosphate (R07604, EC 1.2.4.4). Catalysed by 2-oxoisovalerate dehydrogenase E1 component subunit alpha: AL483_04240; 2-oxoisovalerate dehydrogenase E1 component subunit beta: AL483_04245.
- [Dihydrolipoyllysine-residue (2-methylpropanoyl)transferase] S-(2-methylbutanoyl)dihydrolipoyllysine => (S)-2-Methylbutanoyl-CoA + Enzyme N6-(dihydrolipoyl)lysine. (S)-2-Methylbutanoyl-CoA + Enzyme N6-(dihydrolipoyl)lysine <=> CoA + [Dihydrolipoyllysine-residue (2-methylpropanoyl)transferase] S-(2-methylbutanoyl)dihydrolipoyllysine (R03174, EC 2.3.1.168). Catalysed by 2-oxoisovalerate dehydrogenase E2 component (dihydrolipoyl transacylase): AL483_04250.
- Acetyl-CoA <=> Acetoacetyl-CoA. 2 Acetyl-CoA <=> CoA + Acetoacetyl-CoA (R00238, EC 2.3.1.9). Catalysed by acetyl-CoA C-acetyltransferase: AL483_00400, AL483_11940.
- Acetyl-CoA + Acetoacetyl-CoA => (S)-3-Hydroxy-3-methylglutaryl-CoA. (S)-3-Hydroxy-3-methylglutaryl-CoA + CoA <=> Acetyl-CoA + H2O + Acetoacetyl-CoA (R01978, EC 2.3.3.10). Catalysed by hydroxymethylglutaryl-CoA synthase: AL483_00395.
- [Dihydrolipoyllysine-residue (2-methylpropanoyl)transferase] S-(2-methylpropanoyl)dihydrolipoyllysine => 2-Methylpropanoyl-CoA + Enzyme N6-(dihydrolipoyl)lysine. 2-Methylpropanoyl-CoA + Enzyme N6-(dihydrolipoyl)lysine <=> CoA + [Dihydrolipoyllysine-residue (2-methylpropanoyl)transferase] S-(2-methylpropanoyl)dihydrolipoyllysine (R02662, EC 2.3.1.168). Catalysed by 2-oxoisovalerate dehydrogenase E2 component (dihydrolipoyl transacylase): AL483_04250.
- (S)-Methylmalonate semialdehyde => Methylmalonate. (S)-Methylmalonate semialdehyde + NAD+ + H2O <=> Methylmalonate + NADH + H+ (R03869, EC 1.2.1.3). Catalysed by aldehyde dehydrogenase (NAD+): AL483_01750, AL483_11865.
- L-Valine <=> 3-Methyl-2-oxobutanoic acid. L-Valine + 2-Oxoglutarate <=> 3-Methyl-2-oxobutanoic acid + L-Glutamate (R01214, EC 2.6.1.42). Catalysed by branched-chain amino acid aminotransferase: AL483_08780.
- L-Isoleucine <=> (S)-3-Methyl-2-oxopentanoic acid. L-Isoleucine + 2-Oxoglutarate <=> (S)-3-Methyl-2-oxopentanoic acid + L-Glutamate (R02199, EC 2.6.1.42). Catalysed by branched-chain amino acid aminotransferase: AL483_08780.
- L-3-Aminoisobutanoate <=> (S)-Methylmalonate semialdehyde. L-3-Aminoisobutanoate + 2-Oxoglutarate <=> (S)-Methylmalonate semialdehyde + L-Glutamate (R04188, EC 2.6.1.22). Catalysed by 4-aminobutyrate aminotransferase / (S)-3-amino-2-methylpropionate transaminase / 5-aminovalerate transaminase: AL483_10635.
